L-arginine degradation via ADI pathway in Ruminiclostridium papyrosolvens DSM 2782

Class: Amino-acid degradation. Proteins placed by automatic annotation (unreviewed entries).

Sub-pathway: carbamoyl phosphate from L-arginine
Step 1 of 2: arginine deiminase (EC 3.5.3.6). Genes: arcA (Cpap_2374, F1TB20)
  L-arginine + H2O = L-citrulline + NH4(+) [RHEA:19597]
